# Flavin Biosynthesis (SMP0461284, PW479967)

Organism: Porphyromonas asaccharolytica DSM 20707
Category: Metabolite Pathway / Metabolic
Propagated by homology from SMP0001985

## Compounds and other labels in the diagram
1-Deoxy-L-glycero-tetrulose 4-phosphate; 2,5-Diamino-6-(5'-phosphoribosylamino)-4-pyrimidineone; 2,5-Diamino-6-hydroxy-4-(5-phosphoribosylamino)pyrimidine; 3,4-Dihydroxy-2-butanone-4-P; 4Fe-4S; 5-Amino-6-(5'-phosphoribitylamino)uracil; 5-Amino-6-(5'-phosphoribosylamino)uracil; 5-Amino-6-ribitylamino uracil; 6,7-Dimethyl-8-(1-D-ribityl)lumazine; Adenosine diphosphate; Adenosine triphosphate; Ammonium; D-Ribulose 5-phosphate; FAD; Flavin Mononucleotide; Formic acid; Guanosine triphosphate; Hydrogen Ion; Magnesium; NADP; NADPH; Phosphate; Pyrophosphate; Riboflavin; Riboflavin reduced; Siroheme; Water

## Summary
The process of flavin biosynthesis starts with GTP being metabolized by interacting with 3 molecules of water through a GTP cyclohydrolase resulting in a release of formic acid, a pyrophosphate, two hydrog ions and 2,5-diamino-6-(5-phospho-D-ribosylamino)pyrimidin-4(3H)-one or 2,5-Diamino-6-hydroxy-4-(5-phosphoribosylamino)pyrimidine. Either of these compounds interacts with a water molecule and a hydrogen ion through a fused diaminohydroxyphosphoribosylaminopyrimidine deaminase / 5-amino-6-(5-phosphoribosylamino)uracil reductase resulting in an ammonium and 5-amino-6-(5-phospho-D-ribosylamino)uracil. This compound then interacts with a hydrogen ion through a NADPH dependent fused diaminohydroxyphosphoribosylaminopyrimidine deaminase / 5-amino-6-(5-phosphoribosylamino)uracil reductase resulting in the release of a NADP and a 5-amino-6-(5-phospho-D-ribitylamino)uracil. This compound then interacts with a water molecule through a 5-amino-6-(5-phospho-D-ribitylamino)uracil phosphatase resulting in a release of a phosphate, and a 5-amino-6-(D-ribitylamino)uracil. D-ribulose 5-phosphate interacts with a3,4-dihydroxy-2-butanone 4-phosphate synthase resulting in the release of formic acid, a hydrogen ion and 1-deoxy-L-glycero-tetrulose 4-phosphate. A 5-amino-6-(D-ribitylamino)uracil and 1-deoxy-L-glycero-tetrulose 4-phosphate interact through a 6,7-dimethyl-8-ribityllumazine synthase resulting in the release of 2 water molecules, a phosphate, a hydrogen ion and a 6,7-dimethyl-8-(1-D-ribityl)lumazine. The latter compound then interacts with a hydrogen ion through a riboflavin synthase resulting in the release of a riboflavin and a 5-amino-6-(d-ribitylamino)uracil. The riboflavin is then phosphorylated through an ATP dependent riboflavin kinase resulting in the release of a ADP, a hydrogen ion and a FLAVIN MONONUCLEOTIDE. The flavin mononucleotide interad with a hydrogen ion and an ATP through the riboflavin kinase resulting in the release of a pyrophosphate and Flavin Adenine dinucleotide. This compound is then exported into the periplasm through a FMN/FAD exporter.